Organism: Phoenix dactylifera

Inferred computationally, by protein orthology, from the curated rice pathway; names of forms and residue numbers follow that pathway's proteins.

Steps:

Step 1: 4-coumaroyl-CoA+coumaroyl-CoA+malonyl-CoA->bis-noryangonin+coenzyme A+CO2
Inputs: 4-coumaroyl-CoA + coumaroyl-CoA + Mal-CoA
Outputs: bis-noryangonin + CO2 + CoA-SH
Location: cytosol
Enzyme or catalyst: Homologues of chalcone synthase (LOC_OS07G11440.1), acyltransferase activity, transferring groups other than amino-acyl groups (EC 2.3.1)
Where:
  Mal-CoA = malonyl-CoA(5-)
  CoA-SH = coenzyme A(4-)
  Homologues of chalcone synthase (LOC_OS07G11440.1) = any of PDK_30s1024681g001, PDK_30s1114201g001

Members (2): PDK_30s1024681g001, PDK_30s1114201g001

Name of the pathway: Resveratrol biosynthesis
Plant Reactome R-PDA-1119630; GO: stilbene biosynthetic process (GO:0009811)

Part of: Secondary metabolism